One subsystem of AGORA2 Propionibacterium namnetense NTS 31307302, a genome-scale metabolic model of Propionibacterium namnetense NTS 31307302, version 2.01: 11 reactions and 11 genes.
Reactions are grouped by the subsystem they have in other AGORA2 strains.

1. adenylsuccinate lyase, EC 4.3.2.2
   N6-(1,2-Dicarboxyethyl)-AMP ⇌ AMP + Fumarate  (cytoplasm)
   Genes: A5483_RS09500
   Rhea 16856; KEGG R01083; MetaNetX MNXR95493

2. adenylosuccinate lyase, EC 4.3.2.2
   (S)-2-[5-Amino-1-(5-phospho-D-ribosyl)imidazole-4-carboxamido]succinate ⇌ 5-Amino-1-(5-Phospho-D-ribosyl)imidazole-4-carboxamide + Fumarate  (cytoplasm)
   Genes: A5483_RS09500
   MetaNetX MNXR95494

3. Phosphoribosylaminoimidazolecarboxamide Formyltransferase, EC 2.1.2.3
   10-Formyltetrahydrofolate + 5-Amino-1-(5-Phospho-D-ribosyl)imidazole-4-carboxamide ⇌ 5-Formamido-1-(5-phospho-D-ribosyl)imidazole-4-carboxamide + 5,6,7,8-Tetrahydrofolate  (cytoplasm)
   Genes: A5483_RS08335 and A5483_RS08335
   Rhea 22195; KEGG R04560; MetaNetX MNXR95639

4. IMP Cyclohydrolase, EC 2.1.2.3, 3.5.4.10
   H2O + IMP ⇌ 5-Formamido-1-(5-phospho-D-ribosyl)imidazole-4-carboxamide  (cytoplasm)
   Genes: A5483_RS08335 and A5483_RS08335
   Rhea 18448; KEGG R01127; MetaNetX MNXR100783

5. Glutamine Phosphoribosyldiphosphate Amidotransferase, EC 2.4.2.14
   L-glutamine + H2O + 5-Phospho-alpha-D-ribose 1-diphosphate → L-glutamate + Diphosphate + 5-Phospho-beta-D-ribosylamine  (cytoplasm)
   Genes: A5483_RS09385
   Rhea 14908; KEGG R01072; MetaNetX MNXR100287

6. phosphoribosylglycinamide synthetase, EC 6.3.4.13
   ATP + Glycine + 5-Phospho-beta-D-ribosylamine → ADP + N1-(5-Phospho-D-ribosyl)glycinamide + H+ + phosphate  (cytoplasm)
   Genes: A5483_RS09505
   MetaNetX MNXR69784

7. phosphoribosylglycinamide formyltransferase, irreversible, EC 2.1.2.2
   10-Formyltetrahydrofolate + N1-(5-Phospho-D-ribosyl)glycinamide → N2-Formyl-N1-(5-phospho-D-ribosyl)glycinamide + H+ + 5,6,7,8-Tetrahydrofolate  (cytoplasm)
   Genes: A5483_RS08340
   MetaNetX MNXR2551

8. Phosphoribosylformylglycinamidine Synthase, EC 6.3.5.3
   ATP + N2-Formyl-N1-(5-phospho-D-ribosyl)glycinamide + L-glutamine + H2O → ADP + 2-(Formamido)-N1-(5-phospho-D-ribosyl)acetamidine + L-glutamate + H+ + phosphate  (cytoplasm)
   Genes: unknown gene and A5483_RS09420 and A5483_RS09475
   MetaNetX MNXR103165

9. phosphoribosylaminoimidazole synthase, EC 6.3.3.1
   ATP + 2-(Formamido)-N1-(5-phospho-D-ribosyl)acetamidine → ADP + 5-amino-1-(5-phospho-D-ribosyl)imidazole + 2 H+ + phosphate  (cytoplasm)
   Genes: A5483_RS09380
   MetaNetX MNXR103157

10. Phosphoribosylaminoimidazole carboxylase, EC 4.1.1.21
   5-amino-1-(5-phospho-D-ribosyl)imidazole + ATP + Bicarbonate → 5-amino-1-(5-phospho-D-ribosyl)imidazole-4-carboxylate + ADP + H+ + phosphate  (cytoplasm)
   Genes: A5483_RS08125 and A5483_RS08130
   MetaNetX MNXR79878

11. phosphoribosylaminoimidazolesuccinocarboxamide synthase, EC 6.3.2.6
   5-amino-1-(5-phospho-D-ribosyl)imidazole-4-carboxylate + L-aspartate + ATP → (S)-2-[5-Amino-1-(5-phospho-D-ribosyl)imidazole-4-carboxamido]succinate + ADP + H+ + phosphate  (cytoplasm)
   Genes: A5483_RS09480
   MetaNetX MNXR103158

Genes: A5483_RS09500, A5483_RS08335, A5483_RS08125, A5483_RS08130, A5483_RS08340, A5483_RS09385, A5483_RS09505, A5483_RS09380, A5483_RS09480, A5483_RS09420, A5483_RS09475

Subsystem: Purine synthesis